One subsystem of 2582419.3 (emmamglass/ProbioticsAndWomensHealth), a genome-scale metabolic model of Dialister hominis: 3 reactions and 2 genes.
The model file names no subsystems; reactions are grouped by the subsystem or pathway that their identifiers have in BiGG, VMH, KEGG or MetaCyc, so a group may be only a fragment of its pathway.
Gene identifiers with a prefix, such as sva:SVA_2285, appear to be sequence matches in KEGG and can belong to other species.

- Plasmenylethanolamine + H2O ⇌ Aminoethanol + 2-Acyl-1-(1-alkenyl)-sn-glycero-3-phosphate + H+ in the cytosol. R07385 (EC 3.1.4.4), encoded by sva:SVA_2285.
- 1-Radyl-2-acyl-sn-glycero-3-phosphocholine + H2O ⇌ 1-Alkyl-sn-glycero-3-phosphocholine + Carboxylic acid + H+ in the cytosol. Plasmanylcholine 2-acylhydrolase (EC 3.1.1.4), encoded by sok:D0B54_13960.
- H2O + Plasmenylethanolamine ⇌ 1-Alkenylglycerophosphoethanolamine + Carboxylic acid + H+ in the cytosol. Plasmenylethanolamine 2-acylhydrolase (EC 3.1.1.4), encoded by sok:D0B54_13960.

Genes: sva:SVA_2285, sok:D0B54_13960

Subsystem: Ether lipid metabolism